Organism: Sedimentisphaera salicampi. Proteins placed by automatic annotation (unreviewed entries).

Sub-pathway: L-seryl-tRNA(Sec) from L-serine and tRNA(Sec)
Step 1 of 1: serine--tRNA ligase (EC 6.1.1.11). Genes: serS (STSP1_01833, A0A1W6LNW2)
  tRNA(Ser) + L-serine + ATP = L-seryl-tRNA(Ser) + AMP + diphosphate + H(+) [RHEA:12292]
  tRNA(Sec) + L-serine + ATP = L-seryl-tRNA(Sec) + AMP + diphosphate + H(+) [RHEA:42580]

Pathway: selenocysteinyl-tRNA(Sec) biosynthesis (aminoacyl-trna biosynthesis) in Sedimentisphaera salicampi.
